One subsystem of ecModel_batch (Yeast-Species-GEMs, ec_Lachancea_thermotolerans_GEM), a genome-scale metabolic model of Lachancea thermotolerans: 16 reactions and 11 genes.

1. alcohol dehydrogenase (glycerol, NADP), EC 1.1.1.-, 1.1.1.21
   D-glyceraldehyde + H+ + NADPH → glycerol + NADP(+)  (cytoplasm)
   Genes: YPR1 or GRE3

2. aldehyde dehydrogenase (2-methylbutanol, NADP), EC 1.1.1.-, 1.1.1.2
   2-methylbutanal + H+ + NADPH → 2-methylbutanol + NADP(+)  (cytoplasm)
   Genes: ADH7 or YPR1 or ADH6

3. aldehyde dehydrogenase (2-phenylethanol, NADP), EC 1.1.1.2
   H+ + NADPH + phenylacetaldehyde → 2-phenylethanol + NADP(+)  (cytoplasm)
   Genes: ADH7 or ADH6

4. aldehyde dehydrogenase (isoamyl alcohol, NADP), EC 1.1.1.2
   3-methylbutanal + H+ + NADPH → isoamylol + NADP(+)  (cytoplasm)
   Genes: ADH7 or ADH6

5. aldehyde dehydrogenase (isobutyl alcohol, NADP), EC 1.1.1.2
   H+ + isobutyraldehyde + NADPH → isobutanol + NADP(+)  (cytoplasm)
   Genes: ADH7 or ADH6

6. arabinose reductase, EC 1.1.1.-, 1.1.1.21
   H+ + L-arabinose + NADPH → L-arabinitol + NADP(+)  (cytoplasm)
   Genes: GRE3

7. D-sorbitol dehydrogenase (D-fructose producing), EC 1.1.1.14
   D-glucitol + NAD → D-fructose + H+ + NADH  (cytoplasm)
   Genes: SOR2 or SOR1

8. L-lactaldehyde:NADP+ 1-oxidoreductase, EC 1.1.1.-, 1.1.1.21, 1.1.1.265, 1.1.1.283
   H+ + methylglyoxal + NADPH → (S)-lactaldehyde + NADP(+)  (cytoplasm)
   Genes: GRE3 or GRE2

9. L-sorbitol dehydrogenase (L-sorbose-producing), EC 1.1.1.14
   L-glucitol + NAD → H+ + L-sorbose + NADH  (cytoplasm)
   Genes: SOR1

10. xylose reductase, EC 1.1.1.-, 1.1.1.21
   D-xylose + H+ + NADPH → NADP(+) + xylitol  (cytoplasm)
   Genes: GRE3

11. xylitol dehydrogenase (D-xyulose-forming), EC 1.1.1.9
   NAD + xylitol → D-xylulose + H+ + NADH  (cytoplasm)
   Genes: XYL2

12. xylulokinase, EC 2.7.1.17
   ATP + D-xylulose → ADP + D-xylulose 5-phosphate + H+  (cytoplasm)
   Genes: XKS1

13. ribulose 5-phosphate 3-epimerase (reversible) (No1)
   D-xylulose 5-phosphate + 2.1368e-07 prot_C5DKN4 → D-ribulose 5-phosphate  (cytoplasm)
   Genes: RPE1

14. ribulose 5-phosphate 3-epimerase (No1)
   D-ribulose 5-phosphate + 2.1368e-07 prot_C5DKN4 → D-xylulose 5-phosphate  (cytoplasm)
   Genes: RPE1

15. UTP-glucose-1-phosphate uridylyltransferase (No1)
   D-glucose 1-phosphate + H+ + UTP + 2.9728e-06 prot_C5DGQ6 → diphosphate + UDP-D-glucose  (cytoplasm)
   Genes: UGP1

16. UTP-glucose-1-phosphate uridylyltransferase (reversible) (No1)
   diphosphate + UDP-D-glucose + 4.3745e-05 prot_C5DGQ6 → D-glucose 1-phosphate + H+ + UTP  (cytoplasm)
   Genes: UGP1

Genes: YPR1, GRE3, ADH7, ADH6, SOR2, SOR1, GRE2, XYL2, XKS1, RPE1, UGP1

Subsystem: Pentose and glucuronate interconversions